Organism: Leifsonia soli. Proteins placed by automatic annotation (unreviewed entries).

Sub-pathway: sn-glycerol 3-phosphate from glycerol
Step 1 of 1: glycerol kinase (EC 2.7.1.30). Genes: glpK (BJ963_000084, A0A852SV13)
  glycerol + ATP = sn-glycerol 3-phosphate + ADP + H(+) [RHEA:21644]

Pathway: glycerol degradation via glycerol kinase pathway (polyol metabolism) in Leifsonia soli.
